DUMP biosynthesis in Altererythrobacter ishigakiensis

Class: Pyrimidine metabolism. Proteins placed by automatic annotation (unreviewed entries).

Sub-pathway: dUMP from dCTP (dUTP route)
Step 1 of 2: dCTP deaminase (EC 3.5.4.13). Genes: dcd (JN10_0567, A0A562UTK2)
  dCTP + H2O + H(+) = dUTP + NH4(+) [RHEA:22680]
Step 2 of 2: dUTP diphosphatase (EC 3.6.1.23). Genes: dut (JN10_0750, A0A562UU31)
  dUTP + H2O = dUMP + diphosphate + H(+) [RHEA:10248]
